One subsystem of AGORA2 Paeniclostridium sordellii W2922, a genome-scale metabolic model of Paeniclostridium sordellii W2922, version 2.01: 12 reactions and 12 genes.
Reactions are grouped by the subsystem they have in other AGORA2 strains.

reaction | equation | compartment | EC | gene rule | PMID
Cytosine Deaminase | cytosine + Water + proton => Ammonium + uracil | cytoplasm | 3.5.4.1 | Paeniclostridium_sordellii_W2922__.RAST.CDS.637 or Paeniclostridium_sordellii_W2922__.RAST.CDS.1799 | -
Pyrimidine-Nucleoside Phosphorylase (Uracil) | hydrogenphosphate + Uridine <=> alpha-D-Ribose 1-phosphate + uracil | cytoplasm | 2.4.2.2, 2.4.2.3 | Paeniclostridium_sordellii_W2922__.RAST.CDS.2616 or Paeniclostridium_sordellii_W2922__.RAST.CDS.1775 or Paeniclostridium_sordellii_W2922__.RAST.CDS.229 | -
pyrimidine nucleoside phosphorylase cytosine | cytosine + alpha-D-Ribose 1-phosphate <=> Cytidine + hydrogenphosphate | cytoplasm | 2.4.2.2 | Paeniclostridium_sordellii_W2922__.RAST.CDS.2616 or Paeniclostridium_sordellii_W2922__.RAST.CDS.1775 | -
Cytidine Deaminase | Cytidine + Water + proton => Ammonium + Uridine | cytoplasm | 3.5.4.5 | Paeniclostridium_sordellii_W2922__.RAST.CDS.1152 | -
DCMP Deaminase | dCMP + Water + proton <=> dUMP + Ammonium | cytoplasm | 3.5.4.12 | Paeniclostridium_sordellii_W2922__.RAST.CDS.1805 | -
5-Nucleotidase (dUMP) | dUMP + Water => Deoxyuridine + hydrogenphosphate | cytoplasm | 3.1.3.5, 3.1.3.89 | Paeniclostridium_sordellii_W2922__.RAST.CDS.1806 | -
Deoxycytidine Deaminase | Deoxycytidine + Water + proton => Deoxyuridine + Ammonium | cytoplasm | 3.5.4.5 | Paeniclostridium_sordellii_W2922__.RAST.CDS.1152 | -
Dihydropyrimidinase (5, 6-Dihydrouracil) | 5,6-dihydrouracil + Water => N-carbamoyl-beta-alaninate + proton | cytoplasm | 3.5.2.2 | Paeniclostridium_sordellii_W2922__.RAST.CDS.2937 | -
Dihydropyrimidinase (Dihydrothymine) | 5,6-dihydrothymine + Water => 3-Ureidoisobutyrate + proton | cytoplasm | 3.5.2.2 | Paeniclostridium_sordellii_W2922__.RAST.CDS.2937 | -
DUTP Diphosphatase | dUTP + Water => dUMP + proton + Diphosphate | cytoplasm | 3.6.1.-, 3.6.1.23, 3.6.1.9 | Paeniclostridium_sordellii_W2922__.RAST.CDS.3214 or Paeniclostridium_sordellii_W2922__.RAST.CDS.296 | -
5-Methylcytosine aminohydrolase | 5-Methylcytosine + Water + proton => Ammonium + Thymine | cytoplasm | 3.5.4.1 | Paeniclostridium_sordellii_W2922__.RAST.CDS.637 or Paeniclostridium_sordellii_W2922__.RAST.CDS.1799 | -
P1,P4-Bis(5-nucleosyl)-tetraphosphate nucleotidohydrolase | Water + P1,P4-Bis(5-uridyl) tetraphosphate; UppppU <=> 2 proton + UMP + UTP | cytoplasm | 3.6.1.17 | Paeniclostridium_sordellii_W2922__.RAST.CDS.1161 | -

Subsystem: Pyrimidine catabolism